Multi-process regulation > ROP-GTPase regulatory system > ROP GTPase effector activities > GTPase effector (RIP)
Glycine max, MapMan bin assignment (MapMan store resource 533)

Identifier: 27.5.5.1
Parent bin: Multi-process regulation > ROP-GTPase regulatory system > ROP GTPase effector activities

Genes assigned to this bin (10):
- LOC100799542 (interactor of constitutive active ROPs 2, chloroplastic)
- LOC100816663 (interactor of constitutive active ROPs 4)
- LOC100798862 (interactor of constitutive active ROPs 3)
- glyma.u021100
- LOC100810346 (interactor of constitutive active ROPs 2, chloroplastic)
- LOC100798652 (interactor of constitutive active ROPs 2, chloroplastic)
- LOC100798050 (interactor of constitutive active ROPs 3)
- LOC100816870 (interactor of constitutive active ROPs 4)
- LOC100781372 (interactor of constitutive active ROPs 2, chloroplastic)
- LOC100809009 (interactor of constitutive active ROPs 3)
